Glycine biosynthesis in Thermococcus profundus

Class: Amino-acid biosynthesis. Proteins placed by automatic annotation (unreviewed entries).

Other members. Genes: glyA (A3L09_07345, A0A2Z2M985)
